MapMan bin: Cell cycle organisation > mitosis and meiosis > chromosome segregation > centromere assembly and maintenance > chromosome passenger complex (CPC) > kinase component beta-AURORA
Species: Brassica napus
Database: MapMan bin assignment (PLAZA 5.0)
Identifier: 13.3.2.2.1.1
Parent bin: Cell cycle organisation > mitosis and meiosis > chromosome segregation > centromere assembly and maintenance > chromosome passenger complex (CPC)

Genes assigned to this bin (4):
C04p06450, A05p05510, A04p33880, C04p71610
